# A6K2L5
Organism: Rattus norvegicus (translated from human by orthology)
Modification: phosphorylation
Evidence: text mining, prediction, high-throughput screens or automatic expansion of pathway diagrams; not curated as such by hand; the effect may be indirect

Proteins and sites reported downstream:
- Hnrnpk: Tyr230 [PhosphoNetworks]
- Stat3: Tyr705 [REACH; PMID 21481791, 26267517]